Nucleotides and nucleic acids in Sporolactobacillus nakayamae ATCC 700379
Subsystem of EMBL GEMs Sporolactobacillus nakayamae ATCC 700379, a genome-scale metabolic model of Sporolactobacillus nakayamae ATCC 700379. It holds 12 reactions and 7 genes.
The model file names no subsystems; reactions are grouped by the subsystem or pathway that their identifiers have in BiGG, VMH, KEGG or MetaCyc, so a group may be only a fragment of its pathway.

1. 3  nucleotidase  3  AMP (3NUCLE1), EC 3.1.3.6
   H2O + 3'-AMP => Adenosine + Phosphate  (cytosol)
   Genes: WP_093674549.1

2. 3  nucleotidase  3  UMP (3NUCLE2), EC 3.1.3.6
   H2O + 3'-UMP => Phosphate + Uridine  (cytosol)
   Genes: WP_093674549.1

3. 3  nucleotidase  3  cMP (3NUCLE3), EC 3.1.3.6
   H2O + 3'-cmp => Cytidine + Phosphate  (cytosol)
   Genes: WP_093674549.1

4. 3  nucleotidase  guanosine 3  phosphate (3NUCLE4), EC 3.1.3.6
   H2O + 3'-GMP => Guanosine + Phosphate  (cytosol)
   Genes: WP_093674549.1

5. Deoxycytidine kinase (ADADir), EC 2.7.1.145, 2.7.1.213, 2.7.1.74
   ATP + Deoxycytidine => ADP + DCMP + H+  (cytosol)
   Genes: WP_093670968.1

6. NAD kinase  GTP (NADK1), EC 2.7.1.23
   GTP + NAD+ => GDP + H+ + NADP+  (cytosol)
   Genes: WP_093671821.1

7. NAD kinase  dATP (NADK2), EC 2.7.1.23
   DATP + NAD+ => DADP + H+ + NADP+  (cytosol)
   Genes: WP_093671821.1

8. NAD kinase  dGTP (NADK3), EC 2.7.1.23
   DGTP + NAD+ => DGDP + H+ + NADP+  (cytosol)
   Genes: WP_093671821.1

9. NAD kinase  dCTP (NADK4), EC 2.7.1.23
   DCTP + NAD+ => DCDP + H+ + NADP+  (cytosol)
   Genes: WP_093671821.1

10. NAD kinase  dTTP (NADK5), EC 2.7.1.23
   DTTP + NAD+ => DTDP + H+ + NADP+  (cytosol)
   Genes: WP_093671821.1

11. Phosphoribosylformylglycinamidine synthase (PRFGS_1), EC 6.3.5.3
   ATP + N2-Formyl-N1-(5-phospho-D-ribosyl)glycinamide + L-Glutamine + H2O => ADP + 2-(Formamido)-N1-(5-phospho-D-ribosyl)acetamidine + L-Glutamate + 2 H+ + Phosphate  (cytosol)
   Genes: WP_093672919.1 and WP_093672921.1 and WP_093672923.1

12. Phosphoribosylaminoimidazole synthetase (PRAIS_1), EC 6.3.3.1
   ATP + 2-(Formamido)-N1-(5-phospho-D-ribosyl)acetamidine => ADP + 5-amino-1-(5-phospho-D-ribosyl)imidazole + H+ + Phosphate  (cytosol)
   Genes: WP_093672927.1